MapMan bin: Protein biosynthesis > ribosome biogenesis > large ribosomal subunit (LSU) > LSU proteome > component eL21
Species: Spirodela polyrhiza
Database: MapMan bin assignment (MapMan store resource 545)
Identifier: 17.1.2.1.22
Parent bin: Protein biosynthesis > ribosome biogenesis > large ribosomal subunit (LSU) > LSU proteome

Genes assigned to this bin (1):
- spipo16g0030200
